A KEGG organism pathway
Organism: Mustela lutreola (European mink) (Eukaryotes > Animals > Mammals > Carnivora)
Genes are placed on KEGG's reference pathway by orthology. The organism may not use every step.

Interactions and regulation (reference wiring, genes placed by orthology):
* beta-D-Fructose 2,6-bisphosphate activates PFKL/PFKP/PFKM.
* beta-D-Fructose 2,6-bisphosphate inhibits FBP1/FBP2.
* HNF4A induces expression of G6PC3/G6PC1/G6PC2 and PCK1/PCK2.
* LEP activates LEPR.
* MAP3K7 activates PRKAA2 group (PRKAA2, PRKAA1, PRKAB2, PRKAB1, PRKAG3, PRKAG2, PRKAG1) by phosphorylation.
* PRKAA2 group inhibits ELAVL1.
* PRKAA2 group activates PFKFB1 group (PFKFB1, PFKFB2, PFKFB3, PFKFB4), EEF2K, PPARGC1A, MLYCD and the complex of TSC1 + TSC2 by phosphorylation.
* PRKAA2 group inhibits CRTC2, GYS1/GYS2, LIPE, HMGCR, ACACB, ACACA, MTOR/RPTOR/AKT1S1, TBC1D1 and CFTR by phosphorylation.
* PRKAA2 group indirectly activates CD36.
* PRKAA2 group indirectly inhibits SREBF1.
* CRTC2 induces expression of PCK1/PCK2 and PPARGC1A.
* EEF2K inhibits EEF2.
* ELAVL1 activates CCND1 and CCNA1/CCNA2.
* PPARGC1A changes state to PPARGC1A.
* PPARGC1A induces expression of SLC2A4.
* TBC1D1 inhibits RAB2A group (RAB2A, RAB8A, RAB10, RAB11B, RAB14).
* RAB2A group activates SLC2A4.
* SREBF1 induces expression of FASN, ACACA and SCD5/SCD.
* The complex of TSC1 + TSC2 inhibits RHEB.
* RHEB activates MTOR/RPTOR/AKT1S1.
* MTOR/RPTOR/AKT1S1 activates RPS6KB2/RPS6KB1 and PPARG.
* MTOR/RPTOR/AKT1S1 inhibits EIF4EBP1 and ULK1.
* CREB1 group (CREB1, CREB3L1, CREB3, CREB3L4, CREB3L3, CREB3L2, CREB5) binds CRTC2.
* ADIPOQ activates ADIPOR1/ADIPOR2.
* ADIPOR1/ADIPOR2 indirectly activates Calcium cation.
* Calcium cation activates CAMKK2.
* CAMKK2 activates PRKAA2 group by phosphorylation.
* ADRA1A indirectly activates PRKAA2 group.
* The complex of STRADA/STRADB + CAB39L/CAB39 + STK11 activates PRKAA2 group by phosphorylation.
* NAD+ activates SIRT1.
* FOXO1/FOXO3 changes state to FOXO1/FOXO3.
* CIDEA inhibits PRKAA2 group.
* Malonyl-CoA inhibits CPT1A/CPT1B/CPT1C.
* IGF1 activates IGF1R.
* IGF1R activates IRS1 group (IRS1, IRS2, IRS4, 131820117 [IRS3]).
* IRS1 group activates PIK3CD group (PIK3CD, PIK3CB, PIK3CA, PIK3R3, PIK3R2, PIK3R1).
* PIK3CD group activates Phosphatidylinositol-3,4,5-trisphosphate.
* Phosphatidylinositol-3,4,5-trisphosphate activates PDPK1.
* PDPK1 activates AKT3/AKT2/AKT1 by phosphorylation.
* AKT3/AKT2/AKT1 inhibits the complex of TSC1 + TSC2.
* INS activates INSR.
* INSR activates IRS1 group.

Genes:
* HMGCR (131832360): 3-hydroxy-3-methylglutaryl-Coenzyme A reductase [K00021; EC 1.1.1.34]
* SCD5 (131817951): stearoyl-CoA desaturase 5 [K00507; EC 1.14.19.1]
* SCD (131828544): stearoyl-CoA desaturase isoform X1 [K00507; EC 1.14.19.1]
* FASN (131815810): fatty acid synthase [K00665; EC 2.3.1.85]
* GYS1 (131817768): glycogen [starch] synthase, muscle isoform X1 [K00693; EC 2.4.1.11]
* GYS2 (131838903): glycogen [starch] synthase, liver [K00693; EC 2.4.1.11]
* PFKL (131825445): ATP-dependent 6-phosphofructokinase, liver type [K00850; EC 2.7.1.11]
* PFKP (131838038): ATP-dependent 6-phosphofructokinase, platelet type isoform X1 [K00850; EC 2.7.1.11]
* PFKM (131838827): ATP-dependent 6-phosphofructokinase, muscle type isoform X1 [K00850; EC 2.7.1.11]
* PIK3CD (131809015): phosphatidylinositol 4,5-bisphosphate 3-kinase catalytic subunit delta isoform isoform X1 [K00922; EC 2.7.1.153]
* PIK3CB (131824589): phosphatidylinositol 4,5-bisphosphate 3-kinase catalytic subunit beta isoform isoform X1 [K00922; EC 2.7.1.153]
* PIK3CA (131824847): phosphatidylinositol 4,5-bisphosphate 3-kinase catalytic subunit alpha isoform [K00922; EC 2.7.1.153]
* G6PC3 (131815697): glucose-6-phosphatase 3 isoform X1 [K01084; EC 3.1.3.9]
* G6PC1 (131816468): glucose-6-phosphatase catalytic subunit 1 isoform X1 [K01084; EC 3.1.3.9]
* G6PC2 (131828124): glucose-6-phosphatase 2 isoform X1 [K01084; EC 3.1.3.9]
* PFKFB3 (131838073): 6-phosphofructo-2-kinase/fructose-2, 6-bisphosphatase 3 isoform X1 [K01103; EC 2.7.1.105, 3.1.3.46]
* MLYCD (131817783): malonyl-CoA decarboxylase, mitochondrial [K01578; EC 4.1.1.9]
* PCK1 (131807952): phosphoenolpyruvate carboxykinase, cytosolic [GTP] [K01596; EC 4.1.1.32]
* PCK2 (131836383): phosphoenolpyruvate carboxykinase [GTP], mitochondrial [K01596; EC 4.1.1.32]
* ACACB (131811784): acetyl-CoA carboxylase 2 isoform X1 [K01946; EC 6.4.1.2, 6.3.4.14, 2.1.3.15]
* PIK3R3 (131810162): phosphatidylinositol 3-kinase regulatory subunit gamma isoform X1 [K02649]
* PIK3R2 (131823754): phosphatidylinositol 3-kinase regulatory subunit beta [K02649]
* PIK3R1 (131832309): phosphatidylinositol 3-kinase regulatory subunit alpha isoform X1 [K02649]
* EEF2 (131823305): elongation factor 2 [K03234]
* PPP2R1A (131817379): serine/threonine-protein phosphatase 2A 65 kDa regulatory subunit A alpha isoform [K03456]
* PPP2R1B (131835761): serine/threonine-protein phosphatase 2A 65 kDa regulatory subunit A beta isoform isoform X1 [K03456]
* FBP1 (131812501): fructose-1,6-bisphosphatase 1 [K03841; EC 3.1.3.11]
* FBP2 (131812848): fructose-1,6-bisphosphatase isozyme 2 [K03841; EC 3.1.3.11]
* ADRA1A (131833152): alpha-1A adrenergic receptor isoform X1 [K04135]
* PPP2R2C (131826440): protein phosphatase 2, regulatory subunit B, gamma isoform X1 [K04354]
* PPP2R2D (131830528): serine/threonine-protein phosphatase 2A 55 kDa regulatory subunit B delta isoform isoform X1 [K04354]
* PPP2R2B (131832215): serine/threonine-protein phosphatase 2A 55 kDa regulatory subunit B beta isoform isoform X1 [K04354]
* PPP2R2A (131833907): serine/threonine-protein phosphatase 2A 55 kDa regulatory subunit B alpha isoform isoform X1 [K04354]
* PPP2CB (131820528): serine/threonine-protein phosphatase 2A catalytic subunit beta isoform [K04382; EC 3.1.3.16]
* MAP3K7 (131833596): mitogen-activated protein kinase kinase kinase 7 isoform X1 [K04427; EC 2.7.11.25]
* AKT3 (131815063): RAC-gamma serine/threonine-protein kinase isoform X1 [K04456; EC 2.7.11.1]
* AKT2 (131817507): RAC-beta serine/threonine-protein kinase isoform X1 [K04456; EC 2.7.11.1]
* AKT1 (131837056): RAC-alpha serine/threonine-protein kinase [K04456; EC 2.7.11.1]
* CCND1 (131817001): G1/S-specific cyclin-D1 [K04503]
* INS (131817733): insulin isoform X1 [K04526]
* INSR (131823456): insulin receptor isoform X1 [K04527; EC 2.7.10.1]
* RPS6KB2 (131816533): ribosomal protein S6 kinase beta-2 isoform X1 [K04688; EC 2.7.11.1]
* RPS6KB1 (131816894): ribosomal protein S6 kinase beta-1 isoform X1 [K04688; EC 2.7.11.1]
* CFTR (131829662): cystic fibrosis transmembrane conductance regulator isoform X1 [K05031; EC 5.6.1.6]
* LEPR (131809993): leptin receptor isoform X1 [K05062]
* IGF1R (131835676): insulin-like growth factor 1 receptor [K05087; EC 2.7.10.1]
* LEP (131829722): leptin [K05424]
* IGF1 (131839335): insulin-like growth factor I isoform X1 [K05459]
* CREB1 (131827517): cyclic AMP-responsive element-binding protein 1 isoform X1 [K05870]
* CD36 (131829307): platelet glycoprotein 4 [K06259]
* PDPK1 (131819765): 3-phosphoinositide-dependent protein kinase 1 isoform X1 [K06276; EC 2.7.11.1]
* CCNA1 (131813995): cyclin-A1 [K06627]
* CCNA2 (131828525): cyclin-A2 [K06627]
* IRS2 (131813562): insulin receptor substrate 2 isoform X1 [K07187]
* LIPE (131817615): LOW QUALITY PROTEIN: hormone-sensitive lipase [K07188; EC 3.1.1.79]
* SLC2A4 (131816528): solute carrier family 2, facilitated glucose transporter member 4 [K07191]
* SREBF1 (131816222): sterol regulatory element-binding protein 1 isoform X1 [K07197]
* PRKAA2 (131808931): 5'-AMP-activated protein kinase catalytic subunit alpha-2 isoform X1 [K07198; EC 2.7.11.31]
* PRKAA1 (131831692): 5'-AMP-activated protein kinase catalytic subunit alpha-1 isoform X1 [K07198; EC 2.7.11.31]
* PRKAB2 (131809476): 5'-AMP-activated protein kinase subunit beta-2 isoform X1 [K07199]
* PRKAB1 (131810835): 5'-AMP-activated protein kinase subunit beta-1 [K07199]
* PRKAG3 (131827445): 5'-AMP-activated protein kinase subunit gamma-3 [K07200]
* PRKAG2 (131829962): 5'-AMP-activated protein kinase subunit gamma-2 isoform X1 [K07200]
* PRKAG1 (131838812): 5'-AMP-activated protein kinase subunit gamma-1 isoform X1 [K07200]
* FOXO1 (131813512): forkhead box protein O1 [K07201]
* PPARGC1A (131825299): peroxisome proliferator-activated receptor gamma coactivator 1-alpha isoform X1 [K07202]
* MTOR (131810411): serine/threonine-protein kinase mTOR [K07203; EC 2.7.11.1]
* RPTOR (131816256): regulatory-associated protein of mTOR isoform X1 [K07204]
* EIF4EBP1 (131820306): eukaryotic translation initiation factor 4E-binding protein 1 [K07205]
* TSC1 (131812183): hamartin isoform X1 [K07206]
* TSC2 (131819373): tuberin isoform X1 [K07207]
* RHEB (131829961): GTP-binding protein Rheb [K07208]
* HNF4A (131807593): hepatocyte nuclear factor 4-alpha isoform X1 [K07292]
* ADIPOQ (131824748): adiponectin [K07296]
* ADIPOR1 (131814726): adiponectin receptor protein 1 [K07297]
* ADIPOR2 (131838368): adiponectin receptor protein 2 [K07297]
* STK11 (131823185): serine/threonine-protein kinase STK11 isoform X1 [K07298; EC 2.7.11.1]
* CAMKK2 (131811889): calcium/calmodulin-dependent protein kinase kinase 2 isoform X1 [K07359; EC 2.7.11.17]
* RAB2A (131826793): ras-related protein Rab-2A isoform X1 [K07877]
* RAB14 (131812291): ras-related protein Rab-14 [K07881]
* RAB8A (131823691): ras-related protein Rab-8A isoform X1 [K07901]
* RAB10 (131807281): ras-related protein Rab-10 [K07903]
* RAB11B (131823412): ras-related protein Rab-11B [K07905]
* STRADA (131816914): STE20-related kinase adapter protein alpha [K08271]
* CAB39L (131813916): calcium binding protein 39 [K08272]
* CAB39 (131827355): calcium binding protein 39 [K08272]
* EEF2K (131819314): elongation factor 2 kinase [K08292; EC 2.7.11.20]
* PPARG (131824235): peroxisome proliferator-activated receptor gamma isoform X1 [K08530]
* CPT1A (131816881): carnitine O-palmitoyltransferase 1, liver isoform isoform X1 [K08765; EC 2.3.1.21]
* CREB5 (131829554): cyclic AMP-responsive element-binding protein 5 isoform X1 [K09047]
* CREB3L1 (131811907): cyclic AMP-responsive element-binding protein 3-like protein 1 [K09048]
* CREB3 (131812775): cyclic AMP-responsive element-binding protein 3 isoform X1 [K09048]
* CREB3L4 (131814622): cyclic AMP-responsive element-binding protein 3-like protein 4 isoform X1 [K09048]
* CREB3L3 (131823313): cyclic AMP-responsive element-binding protein 3-like protein 3 [K09048]
* CREB3L2 (131829815): cyclic AMP-responsive element-binding protein 3-like protein 2 isoform X1 [K09048]
* FOXO3 (131833536): forkhead box protein O3 isoform X1 [K09408]
* ACACA (131816759): acetyl-CoA carboxylase 1 isoform X1 [K11262; EC 6.4.1.2, 6.3.4.14, 2.1.3.15]
* SIRT1 (131828905): NAD-dependent protein deacetylase sirtuin-1 isoform X1 [K11411; EC 2.3.1.286]
* PPP2R3B (131821562): serine/threonine-protein phosphatase 2A regulatory subunit B'' subunit beta isoform X1 [K11583]
* PPP2R3A (131824568): serine/threonine-protein phosphatase 2A regulatory subunit B'' subunit alpha isoform X1 [K11583]
* PPP2R3C (131836465): serine/threonine-protein phosphatase 2A regulatory subunit B'' subunit gamma [K11583]
* PPP2R5A (131814406): serine/threonine-protein phosphatase 2A 56 kDa regulatory subunit alpha isoform [K11584]
* PPP2R5B (131815027): serine/threonine-protein phosphatase 2A 56 kDa regulatory subunit beta isoform [K11584]
* PPP2R5D (131833991): serine/threonine-protein phosphatase 2A 56 kDa regulatory subunit delta isoform isoform X1 [K11584]
* PPP2R5E (131836664): serine/threonine-protein phosphatase 2A 56 kDa regulatory subunit epsilon isoform isoform X1 [K11584]
* PPP2R5C (131836998): serine/threonine-protein phosphatase 2A 56 kDa regulatory subunit gamma isoform isoform X1 [K11584]
* ELAVL1 (131823422): ELAV-like protein 1 [K13088]
* IRS1 (131827381): insulin receptor substrate 1 [K16172]
* AKT1S1 (131818026): proline-rich AKT1 substrate 1 isoform X1 [K16184]
* CRTC2 (131814619): CREB-regulated transcription coactivator 2 isoform X1 [K16333]
* 131820117: insulin receptor substrate 3 [K17445]
* IRS4 (131821025): insulin receptor substrate 4 [K17446]
* STRADB (131827571): STE20-related kinase adapter protein beta [K17532]
* TBC1D1 (131824963): TBC1 domain family member 1 [K18341]
* PFKFB1 (131821462): 6-phosphofructo-2-kinase/fructose-2, 6-bisphosphatase 1 isoform X1 [K19028; EC 2.7.1.105, 3.1.3.46]
* PFKFB2 (131814307): 6-phosphofructo-2-kinase/fructose-2, 6-bisphosphatase 2 isoform X1 [K19029; EC 2.7.1.105, 3.1.3.46]
* PFKFB4 (131823894): 6-phosphofructo-2-kinase/fructose-2, 6-bisphosphatase 4 isoform X1 [K19030; EC 2.7.1.105, 3.1.3.46]
* CPT1B (131839669): carnitine O-palmitoyltransferase 1, muscle isoform [K19523; EC 2.3.1.21]
* CPT1C (131817459): carnitine O-palmitoyltransferase 1, brain isoform [K19524; EC 2.3.1.21]
* ULK1 (131811225): serine/threonine-protein kinase ULK1 isoform X1 [K21357; EC 2.7.11.1]
* CIDEA (131811720): cell death activator CIDE-A [K25893]

This pathway is AMPK signaling pathway - Mustela lutreola (European mink).
KEGG pathway mlk04152
Class: Environmental Information Processing > Signal transduction
